# Nicotinate and nicotinamide metabolism - Lentibacillus sp. CBA3610
KEGG pathway lex00760
Organism: Lentibacillus sp. CBA3610 (Prokaryotes > Bacteria > Bacilli > Lentibacillus)
The steps and any description are KEGG's general ones. This genome's genes are matched to them by orthology.
Only part of this genome's gene assignments is listed here.
Class: Metabolism > Metabolism of cofactors and vitamins

## Reactions
  Deamino-NAD+ => NAD+. ATP + Deamino-NAD+ + Ammonia <=> AMP + Diphosphate + NAD+ (R00189, EC 6.3.1.5). Catalysed by NAD+ synthase: nadE (Len3610_08125).
  Nicotinate D-ribonucleoside <=> Nicotinate. Nicotinate D-ribonucleoside + Orthophosphate <=> Nicotinate + alpha-D-Ribose 1-phosphate + H+ (R02295, EC 2.4.2.1). Catalysed by purine-nucleoside phosphorylase: deoD (Len3610_09375).
  Nicotinamide-beta-riboside <=> Nicotinamide. Nicotinamide-beta-riboside + Orthophosphate <=> Nicotinamide + alpha-D-Ribose 1-phosphate (R02294, EC 2.4.2.1). Catalysed by purine-nucleoside phosphorylase: deoD.
